Protein homeostasis > proteolysis > protease inhibitor activities > Cystatin protease inhibitor
Solanum lycopersicum, MapMan bin assignment (PLAZA 5.0)

Identifier: 19.4.6.5
Parent bin: Protein homeostasis > proteolysis > protease inhibitor activities

Genes assigned to this bin (10):
LOC101257951, Solyc04g014780.1, LOC138349179, LOC543570, LOC101243640, Solyc11g012385.1, LTC, LOC543632, Solyc12g098607.1, LOC101249175
